One subsystem of EMBL GEMs Hyphomonas atlantica 22II1 22F38, a genome-scale metabolic model of Hyphomonas atlantica 22II1 22F38: 3 reactions and 4 genes.
The model file names no subsystems; reactions are grouped by the subsystem or pathway that their identifiers have in BiGG, VMH, KEGG or MetaCyc, so a group may be only a fragment of its pathway.

reaction | equation | compartment | EC | gene rule | PMID
Acyl-CoA dehydrogenase (butanoyl-CoA) | Crotonoyl-CoA + H+ + NADH -> Butanoyl-CoA + NAD+ | cytosol | 1.3.99.2 | WP_035548594.1 or WP_035553227.1 | -
Acyl-CoA dehydrogenase (hexanoyl-CoA) | H+ + Trans-Hex-2-enoyl-CoA + NADH -> Hexanoyl-CoA (n-C6:0CoA) + NAD+ | cytosol | 1.3.1.44 | WP_035548594.1 or WP_035553227.1 | -
Fatty acid  CoA ligase  tetradecanoate | ATP + CoA + Tetradecanoate (n-C14:0) -> AMP + Diphosphate + Tetradecanoyl-CoA (n-C14:0CoA) | cytosol | - | WP_035551589.1 or WP_035553297.1 | -

Subsystem: Fatty Acid Degradation